Organism: Brevundimonas bullata. Proteins placed by automatic annotation (unreviewed entries).

Member: 6-carboxytetrahydropterin synthase (EC 4.1.2.50). Genes: HNP32_000229 (A0A7W7IM83)
  7,8-dihydroneopterin 3'-triphosphate + H2O = 6-carboxy-5,6,7,8-tetrahydropterin + triphosphate + acetaldehyde + 2 H(+) [RHEA:27966]
Member: 7-carboxy-7-deazaguanine synthase (EC 4.3.99.3). Genes: queE (HNP32_000940, A0A7W7IMT9)
  6-carboxy-5,6,7,8-tetrahydropterin + H(+) = 7-carboxy-7-carbaguanine + NH4(+) [RHEA:27974]
Member: 7-cyano-7-deazaguanine synthase (EC 6.3.4.20). Genes: queC (HNP32_000939, A0A7W7IMR8)
  7-carboxy-7-carbaguanine + NH4(+) + 2 ATP = 7-cyano-7-carbaguanine + 2 AMP + 2 diphosphate + 2 H(+) [RHEA:27982]

Pathway: 7-cyano-7-deazaguanine biosynthesis (purine metabolism) in Brevundimonas bullata.
